Organism: Thiomicrospira cyclica ALM1, genome GCF_000214825.1 (Gammaproteobacteria); 2 of 5 orthologous groups of one pathway present.

- GcvH, Glycine cleavage system protein H (lipoate-binding) (COG0509): THICY_RS01530 (WP_013834854.1, 128 aa)
- Lpd, Dihydrolipoyl dehydrogenase (COG1249; EC 1.8.1.4): THICY_RS00365 (WP_013834635.1, 451 aa), THICY_RS03615 (WP_013835252.1, 589 aa), THICY_RS06280 (WP_013835779.1, 462 aa)
Not found in this genome: GcvP1 (COG0403), GcvP2 (COG1003), GcvT (COG0404)

Pathway or system: Glycine cleavage.
